# Cell wall organisation > sporopollenin > exine wall formation > exine patterning factor (DEX1)

Organism: Allium sativum
Source: MapMan bin assignment (PLAZA 5.0)

Genes assigned to this bin (2):
- Asa2G01511
- Asa6G03852

Identifier: 21.8.3.1
Parent bin: Cell wall organisation > sporopollenin > exine wall formation
